Pathway: Valine, leucine and isoleucine biosynthesis - Usitatibacter rugosus
KEGG pathway uru00290
Organism: Usitatibacter rugosus (Prokaryotes > Bacteria > Betaproteobacteria > Usitatibacter)
Genes are placed on KEGG's reference pathway by orthology. The organism may not use every step.
Class: Metabolism > Amino acid metabolism

## Valine/isoleucine biosynthesis, pyruvate => valine / 2-oxobutanoate => isoleucine (module M00019, complete in this genome)
Step 1: Pyruvate => (S)-2-Acetolactate. (S)-2-Acetolactate + CO2 <=> 2 Pyruvate (R00226, EC 2.2.1.6). Catalysed by acetolactate synthase I/II/III large subunit: ilvI (DSM104443_01325), alsS (DSM104443_02034), ilvG_2 (DSM104443_03301); acetolactate synthase I/III small subunit: ilvH (DSM104443_01326).
Step 2: (S)-2-Acetolactate <=> 3-Hydroxy-3-methyl-2-oxobutanoic acid (R05071, EC 1.1.1.86). Catalysed by ketol-acid reductoisomerase: ilvC (DSM104443_01327).
Step 3: 3-Hydroxy-3-methyl-2-oxobutanoic acid <=> (R)-2,3-Dihydroxy-3-methylbutanoate. (R)-2,3-Dihydroxy-3-methylbutanoate + NADP+ <=> 3-Hydroxy-3-methyl-2-oxobutanoic acid + NADPH + H+ (R04440, EC 1.1.1.86). Catalysed by ketol-acid reductoisomerase: ilvC.
* Alternative to steps 2-3: (S)-2-Acetolactate => (R)-2,3-Dihydroxy-3-methylbutanoate. (R)-2,3-Dihydroxy-3-methylbutanoate + NADP+ <=> (S)-2-Acetolactate + NADPH + H+ (R04439, EC 1.1.1.86). Catalysed by ketol-acid reductoisomerase: ilvC.
Step 4: (R)-2,3-Dihydroxy-3-methylbutanoate => 3-Methyl-2-oxobutanoic acid. (R)-2,3-Dihydroxy-3-methylbutanoate <=> 3-Methyl-2-oxobutanoic acid + H2O (R04441, EC 4.2.1.9). Catalysed by dihydroxy-acid dehydratase: ilvD (DSM104443_00221).
Step 5: 3-Methyl-2-oxobutanoic acid => L-Valine. L-Valine + 2-Oxoglutarate <=> 3-Methyl-2-oxobutanoic acid + L-Glutamate (R01214, EC 2.6.1.42). Catalysed by branched-chain amino acid aminotransferase: ilvE (DSM104443_02864).
Step 6: New starting compound: 2-Oxobutanoate => (S)-2-Aceto-2-hydroxybutanoate. Pyruvate + 2-Oxobutanoate <=> (S)-2-Aceto-2-hydroxybutanoate + CO2 (R08648, EC 2.2.1.6). Catalysed by acetolactate synthase I/II/III large subunit: ilvI, alsS, ilvG_2; acetolactate synthase I/III small subunit: ilvH.
Step 7: (S)-2-Aceto-2-hydroxybutanoate <=> (R)-3-Hydroxy-3-methyl-2-oxopentanoate (R05069, EC 1.1.1.86). Catalysed by ketol-acid reductoisomerase: ilvC.
Step 8: (R)-3-Hydroxy-3-methyl-2-oxopentanoate <=> (R)-2,3-Dihydroxy-3-methylpentanoate. (R)-2,3-Dihydroxy-3-methylpentanoate + NADP+ <=> (R)-3-Hydroxy-3-methyl-2-oxopentanoate + NADPH + H+ (R05068, EC 1.1.1.86). Catalysed by ketol-acid reductoisomerase: ilvC.
Step 9: (R)-2,3-Dihydroxy-3-methylpentanoate => (S)-3-Methyl-2-oxopentanoic acid. (R)-2,3-Dihydroxy-3-methylpentanoate <=> (S)-3-Methyl-2-oxopentanoic acid + H2O (R05070, EC 4.2.1.9). Catalysed by dihydroxy-acid dehydratase: ilvD.
Step 10: (S)-3-Methyl-2-oxopentanoic acid => L-Isoleucine. L-Isoleucine + 2-Oxoglutarate <=> (S)-3-Methyl-2-oxopentanoic acid + L-Glutamate (R02199, EC 2.6.1.42). Catalysed by branched-chain amino acid aminotransferase: ilvE.

## Leucine biosynthesis, 2-oxoisovalerate => 2-oxoisocaproate (module M00432, complete in this genome)
Step 1: 3-Methyl-2-oxobutanoic acid + Acetyl-CoA => alpha-Isopropylmalate. alpha-Isopropylmalate + CoA <=> Acetyl-CoA + 3-Methyl-2-oxobutanoic acid + H2O (R01213, EC 2.3.3.13). Catalysed by 2-isopropylmalate synthase: leuA (DSM104443_01331).
Step 2: alpha-Isopropylmalate <=> (2R,3S)-3-Isopropylmalate. alpha-Isopropylmalate <=> 2-Isopropylmaleate + H2O (R03968, EC 4.2.1.33). Catalysed by 3-isopropylmalate/(R)-2-methylmalate dehydratase large subunit: leuC1 (DSM104443_01566), leuC_1 (DSM104443_01936), leuC_2 (DSM104443_02025), leuC_3 (DSM104443_03967); 3-isopropylmalate/(R)-2-methylmalate dehydratase small subunit: leuD (DSM104443_01576), leuD1_1 (DSM104443_01935), leuD1_2 (DSM104443_02026), leuD1_3 (DSM104443_03966). Then: (2R,3S)-3-Isopropylmalate <=> 2-Isopropylmaleate + H2O (R04001, EC 4.2.1.33). Catalysed by 3-isopropylmalate/(R)-2-methylmalate dehydratase large subunit: leuC1, leuC_1, leuC_2, leuC_3; 3-isopropylmalate/(R)-2-methylmalate dehydratase small subunit: leuD, leuD1_1, leuD1_2, leuD1_3.
Step 3: (2R,3S)-3-Isopropylmalate => 4-Methyl-2-oxopentanoate. (2R,3S)-3-Isopropylmalate + NAD+ <=> (2S)-2-Isopropyl-3-oxosuccinate + NADH + H+ (R04426, EC 1.1.1.85). Catalysed by 3-isopropylmalate dehydrogenase: leuB_1 (DSM104443_01577), leuB_2 (DSM104443_01934). Then: 4-Methyl-2-oxopentanoate + CO2 <=> (2S)-2-Isopropyl-3-oxosuccinate (R01652). Non-enzymatic.

## Isoleucine biosynthesis, pyruvate => 2-oxobutanoate (module M00535, partly present)
Step 1: Pyruvate => (R)-2-Methylmalate. Reaction R07399. No gene is listed for this step.
Step 2: (R)-2-Methylmalate => 2-Methylmaleate. (R)-2-Methylmalate <=> 2-Methylmaleate + H2O (R03896, EC 4.2.1.35). Catalysed by 3-isopropylmalate/(R)-2-methylmalate dehydratase large subunit: leuC1, leuC_1, leuC_2, leuC_3; 3-isopropylmalate/(R)-2-methylmalate dehydratase small subunit: leuD, leuD1_1, leuD1_2, leuD1_3.
Step 3: 2-Methylmaleate => D-erythro-3-Methylmalate. 2-Methylmaleate + H2O <=> D-erythro-3-Methylmalate (R03898, EC 4.2.1.35). Catalysed by 3-isopropylmalate/(R)-2-methylmalate dehydratase large subunit: leuC1, leuC_1, leuC_2, leuC_3; 3-isopropylmalate/(R)-2-methylmalate dehydratase small subunit: leuD, leuD1_1, leuD1_2, leuD1_3.
Step 4: D-erythro-3-Methylmalate => 2-Oxobutanoate. 2-Oxobutanoate + CO2 + NADH + H+ <=> D-erythro-3-Methylmalate + NAD+ (R00994, EC 1.1.1.85). Catalysed by 3-isopropylmalate dehydrogenase: leuB_1, leuB_2.

## Further reactions
* L-Threonine => 2-Oxobutanoate. L-Threonine <=> 2-Oxobutanoate + Ammonia (R00996, EC 4.3.1.19). Catalysed by threonine dehydratase: tdcB (DSM104443_03381), ilvA (DSM104443_03734).
* L-Leucine <=> 4-Methyl-2-oxopentanoate. L-Leucine + 2-Oxoglutarate <=> 4-Methyl-2-oxopentanoate + L-Glutamate (R01090, EC 2.6.1.42). Catalysed by branched-chain amino acid aminotransferase: ilvE.

## Modules complete in this genome
* Valine/isoleucine biosynthesis, pyruvate => valine / 2-oxobutanoate => isoleucine (M00019)
* Isoleucine biosynthesis, threonine => 2-oxobutanoate => isoleucine (M00570)
* Leucine biosynthesis, 2-oxoisovalerate => 2-oxoisocaproate (M00432)
